MapMan bin: Vesicle trafficking > post-Golgi trafficking > vesicle tethering > TRAPP-III-complex-specific components > component TRAPPC8/TRS85
Species: Musa acuminata
Database: MapMan bin assignment (PLAZA 5.0)
Identifier: 22.3.4.7.1
Parent bin: Vesicle trafficking > post-Golgi trafficking > vesicle tethering > TRAPP-III-complex-specific components

Genes assigned to this bin (1):
- Ma04_g38020
